One subsystem of AGORA2 Mobiluncus curtisii subsp holmesii ATCC 35242, a genome-scale metabolic model of Mobiluncus curtisii subsp holmesii ATCC 35242, version 2.01: 26 reactions and 25 genes.
Reactions are grouped by the subsystem they have in other AGORA2 strains.

reaction | equation | compartment | EC | gene rule | PMID
4-amino-4-deoxychorismate synthase | chorismate + L-glutamine => 4-amino-4-deoxychorismate + L-glutamate | cytoplasm | 2.6.1.85 | WP_004010565.1 | -
4-aminobenzoate synthase | 4-amino-4-deoxychorismate => 4-Aminobenzoate + H+ + Pyruvate | cytoplasm | 4.1.3.38 | WP_004006778.1 | -
dihydropteroate synthase | 2-Amino-4-hydroxy-6-hydroxymethyl-7,8-dihydropteridine + 4-Aminobenzoate => Dihydropteroate + H2O | cytoplasm | 2.5.1.15 | HMPREF0576_RS00550 or WP_004008370.1 or WP_004010288.1 | -
dihydrofolate synthase | ATP + Dihydropteroate + L-glutamate => ADP + 7,8-Dihydrofolate + H+ + phosphate | cytoplasm | 6.3.2.12 | 887899.3.488_11_19.peg | -
dihydrofolate reductase | 7,8-Dihydrofolate + NADP+ <=> Folate + NADPH | cytoplasm | 1.5.1.3 | WP_004010522.1 or HMPREF0576_RS02105 | -
Dihydrofolate Reductase | 7,8-Dihydrofolate + H+ + NADPH <=> NADP+ + 5,6,7,8-Tetrahydrofolate | cytoplasm | 1.5.1.3 | 887899.3.629_12.peg | -
5-Formyltetrahydrofolate:L-glutamate N-formiminotransferase | 5-formyltetrahydrofolate(2-) + L-glutamate <=> H+ + N-Formyl-L-glutamate + 5,6,7,8-Tetrahydrofolate | cytoplasm | - | WP_004010669.1 or HMPREF0576_RS03160 | -
TetrahydrofolateL-glutamate gamma-ligase (ADP-forming) | ATP + L-glutamate + 5,6,7,8-Tetrahydrofolate => ADP + H+ + phosphate + Tetrahydrofolyl-[Glu](2) | cytoplasm | 6.3.2.17 | 887899.3.488_11_19.peg | -
Glutamate formiminotransferase (EC 2.1.2.5) @ Glutamate formyltransferase | 5-Formiminotetrahydrofolate + L-glutamate <=> N-Formimidoyl-L-glutamate + H+ + 5,6,7,8-Tetrahydrofolate | cytoplasm | 2.1.2.5 | WP_004010669.1 or HMPREF0576_RS03160 | -
Glycine Cleavage System | Glycine + NAD+ + 5,6,7,8-Tetrahydrofolate => CO2 + 5,10-Methylenetetrahydrofolate + NADH + Ammonium | cytoplasm | 2.1.2.10 | WP_004008119.1 or HMPREF0576_RS01765 | -
methylenetetrahydrofolate reductase NADPH2 | 5-Methyltetrahydrofolate + NADP+ <=> 2 H+ + 5,10-Methylenetetrahydrofolate + NADPH | cytoplasm | 1.5.1.20 | WP_004008425.1 or HMPREF0576_RS00280 | -
Methylenetetrahydrofolate Dehydrogenase (NADP) | 5,10-Methylenetetrahydrofolate + NADP+ <=> 5,10-Methenyltetrahydrofolate + NADPH | cytoplasm | 1.5.1.5 | HMPREF0576_RS01490 and HMPREF0576_RS01490 | -
aminomethyltransferase | 5-formyltetrahydrofolate(2-) + H+ <=> H2O + 5,10-Methenyltetrahydrofolate | cytoplasm | - | HMPREF0576_RS01765 or WP_004008119.1 | -
Methenyltetrahydrofolate Cyclohydrolase | H2O + 5,10-Methenyltetrahydrofolate <=> 10-Formyltetrahydrofolate + H+ | cytoplasm | 3.5.4.9 | HMPREF0576_RS01490 and HMPREF0576_RS01490 | -
Folylpolyglutamate Synthetase (10Fthf) | 10-Formyltetrahydrofolate + ATP + 4 L-glutamate => 10-formyltetrahydrofolate-[Glu](5) + ADP + 3 H2O + H+ + phosphate | cytoplasm | 6.3.2.17 | HMPREF0576_RS01430 and HMPREF0576_RS01430 | -
formyltetrahydrofolate deformylase | 10-Formyltetrahydrofolate + H2O => Formate + H+ + 5,6,7,8-Tetrahydrofolate | cytoplasm | 3.5.1.10 | WP_004006976.1 or HMPREF0576_RS04040 | -
rxn03005 | N2-Formyl-N1-(5-phospho-D-ribosyl)glycinamide + 2 H+ + 5,6,7,8-Tetrahydrofolate <=> N1-(5-Phospho-D-ribosyl)glycinamide + H2O + 5,10-Methenyltetrahydrofolate | cytoplasm | - | WP_004008119.1 or HMPREF0576_RS01765 | -
dihydropteroate synthase | 2-Amino-4-hydroxy-6-hydroxymethyl-7,8-dihydropteridine diphosphate + 4-Aminobenzoate => Dihydropteroate + Diphosphate | cytoplasm | 2.5.1.15 | 887899.3.107.peg | -
alkaline phosphatase (Dihydroneopterin) | 7,8-dihydroneopterin 3-triphosphate(4-) + 3 H2O => Dihydroneopterin + 2 H+ + 3 phosphate | cytoplasm | 3.1.3.1 | WP_013189036.1 | -
dihydroneopterin aldolase | Dihydroneopterin => 2-Amino-4-hydroxy-6-hydroxymethyl-7,8-dihydropteridine + glycolaldehyde | cytoplasm | 4.1.2.25 | 887899.3.108_7.peg | -
2-amino-4-hydroxy-6-hydroxymethyldihydropteridine diphosphokinase | 2-Amino-4-hydroxy-6-hydroxymethyl-7,8-dihydropteridine + ATP => 2-Amino-4-hydroxy-6-hydroxymethyl-7,8-dihydropteridine diphosphate + AMP + H+ | cytoplasm | 2.7.6.3 | 887899.3.108_7.peg | -
5-Formethyltetrahydrofolate Cyclo-Ligase | 5-formyltetrahydrofolate(2-) + ATP => ADP + 5,10-Methenyltetrahydrofolate + phosphate | cytoplasm | 6.3.3.2 | HMPREF0576_RS08860 or WP_004008025.1 | -
GTP 7, 8-8, 9-Dihydrolase | GTP + H2O => Formamidopyrimidine nucleoside triphosphate | cytoplasm | 3.5.4.16 | HMPREF0576_RS00545 | -
Formamidopyrimidine Nucleoside Triphosphate 7, 8-8, 9-Dihydrolase | Formamidopyrimidine nucleoside triphosphate + H2O => 2,5-Diaminopyrimidine nucleoside triphosphate + Formate + H+ | cytoplasm | 3.5.4.16 | HMPREF0576_RS00545 | -
GTP 7, 8-8, 9-Dihydrolase | 2,5-Diaminopyrimidine nucleoside triphosphate => 2,5-Diamino-6-(5-triphosphoryl-3,4-trihydroxy-2-oxopentyl)- amino-4-oxopyrimidine | cytoplasm | 3.5.4.16 | HMPREF0576_RS00545 | -
2-Amino-4-Hydroxy-6- (Erythro-1, 2, 3-Trihydroxypropyl) Dihydropteridine Triphosphate 7, 8-8, 9-Dihydrolase | 7,8-dihydroneopterin 3-triphosphate(4-) + H2O => 2,5-Diamino-6-(5-triphosphoryl-3,4-trihydroxy-2-oxopentyl)- amino-4-oxopyrimidine | cytoplasm | 3.5.4.16 | HMPREF0576_RS00545 | -

Subsystem: Folate metabolism